Pathway: Glycolysis / Gluconeogenesis - Rhizobium hidalgonense
KEGG pathway rhid00010
Organism: Rhizobium hidalgonense (Prokaryotes > Bacteria > Alphaproteobacteria > Rhizobium)
Projected from a reference pathway through KEGG orthologs, so not all of it need apply to this organism.
Class: Metabolism > Carbohydrate metabolism

Glycolysis, core module involving three-carbon compounds (module M00002, complete in this genome)
Step 1: Glycerone phosphate <=> D-Glyceraldehyde 3-phosphate. D-Glyceraldehyde 3-phosphate <=> Glycerone phosphate (R01015, EC 5.3.1.1). Catalysed by triosephosphate isomerase (TIM): FFM81_010420.
Step 2: D-Glyceraldehyde 3-phosphate <=> 3-Phospho-D-glyceroyl phosphate. D-Glyceraldehyde 3-phosphate + Orthophosphate + NAD+ <=> 3-Phospho-D-glyceroyl phosphate + NADH + H+ (R01061, EC 1.2.1.12). Catalysed by glyceraldehyde 3-phosphate dehydrogenase (phosphorylating): gap (FFM81_003475).
Step 3: 3-Phospho-D-glyceroyl phosphate <=> 3-Phospho-D-glycerate. ATP + 3-Phospho-D-glycerate <=> ADP + 3-Phospho-D-glyceroyl phosphate (R01512, EC 2.7.2.3). Catalysed by phosphoglycerate kinase: FFM81_003455.
Step 4: 3-Phospho-D-glycerate <=> 2-Phospho-D-glycerate. 2-Phospho-D-glycerate <=> 3-Phospho-D-glycerate (R01518, EC 5.4.2.11). Catalysed by 2,3-bisphosphoglycerate-dependent phosphoglycerate mutase: FFM81_020240, FFM81_009550.
Step 5: 2-Phospho-D-glycerate <=> Phosphoenolpyruvate. 2-Phospho-D-glycerate <=> Phosphoenolpyruvate + H2O (R00658, EC 4.2.1.11). Catalysed by enolase 1/2/3: eno (FFM81_011360).
Step 6: Phosphoenolpyruvate => Pyruvate. ATP + Pyruvate <=> ADP + Phosphoenolpyruvate (R00200, EC 2.7.1.40). Catalysed by pyruvate kinase: pyk (FFM81_003275).

Pyruvate oxidation, pyruvate => acetyl-CoA (module M00307, complete in this genome)
Step 1: Pyruvate + Thiamin diphosphate => 2-(alpha-Hydroxyethyl)thiamine diphosphate. Pyruvate + Thiamin diphosphate <=> 2-(alpha-Hydroxyethyl)thiamine diphosphate + CO2 (R00014, EC 1.2.4.1). Catalysed by pyruvate dehydrogenase E1 component subunit alpha: pdhA (FFM81_011350); pyruvate dehydrogenase E1 component subunit beta: FFM81_011345.
Step 2: 2-(alpha-Hydroxyethyl)thiamine diphosphate + Enzyme N6-(lipoyl)lysine <=> [Dihydrolipoyllysine-residue acetyltransferase] S-acetyldihydrolipoyllysine + Thiamin diphosphate (R03270, EC 1.2.4.1). Catalysed by pyruvate dehydrogenase E1 component subunit alpha: pdhA; pyruvate dehydrogenase E1 component subunit beta: FFM81_011345.
Step 3: [Dihydrolipoyllysine-residue acetyltransferase] S-acetyldihydrolipoyllysine <=> Acetyl-CoA + Enzyme N6-(dihydrolipoyl)lysine. Acetyl-CoA + Enzyme N6-(dihydrolipoyl)lysine <=> CoA + [Dihydrolipoyllysine-residue acetyltransferase] S-acetyldihydrolipoyllysine (R02569, EC 2.3.1.12). Catalysed by pyruvate dehydrogenase E2 component (dihydrolipoyllysine-residue acetyltransferase): FFM81_011340.
Alternative to steps 1-3: Pyruvate => Acetyl-CoA. Pyruvate + CoA + NAD+ <=> Acetyl-CoA + CO2 + NADH + H+ (R00209, EC 1.2.1.104). Catalysed by pyruvate dehydrogenase E1 component subunit alpha: pdhA; pyruvate dehydrogenase E1 component subunit beta: FFM81_011345; dihydrolipoyl dehydrogenase: lpdA (FFM81_022650), FFM81_001340, lpdA (FFM81_011325); pyruvate dehydrogenase E2 component (dihydrolipoyllysine-residue acetyltransferase): FFM81_011340.
Step 4: Enzyme N6-(dihydrolipoyl)lysine <=> Enzyme N6-(lipoyl)lysine. Enzyme N6-(dihydrolipoyl)lysine + NAD+ <=> Enzyme N6-(lipoyl)lysine + NADH + H+ (R07618, EC 1.8.1.4). Catalysed by dihydrolipoyl dehydrogenase: lpdA, FFM81_001340.

Glycolysis (Embden-Meyerhof pathway), glucose => pyruvate (module M00001, partly present)
Step 1: alpha-D-Glucose => alpha-D-Glucose 6-phosphate. ATP + alpha-D-Glucose <=> ADP + alpha-D-Glucose 6-phosphate (R01786, EC 2.7.1.2). Catalysed by glucokinase: FFM81_020225; glucokinase: FFM81_023200.
Step 2: alpha-D-Glucose 6-phosphate <=> D-Fructose 6-phosphate (R13199, EC 5.3.1.9). Catalysed by glucose-6-phosphate isomerase: pgi (FFM81_018595).
Step 3: D-Fructose 6-phosphate => D-Fructose 1,6-bisphosphate. Reaction R00756 or R05805. No gene is listed for this step.
Step 4: D-Fructose 1,6-bisphosphate <=> Glycerone phosphate + D-Glyceraldehyde 3-phosphate (R01068, EC 4.1.2.13). Catalysed by fructose-bisphosphate aldolase, class I: FFM81_003450; fructose-bisphosphate aldolase, class I: FFM81_017915, FFM81_023235.
Step 5: Glycerone phosphate <=> D-Glyceraldehyde 3-phosphate. Reaction R01015 (FFM81_010420), as in step 1 of module M00002.
Step 6: D-Glyceraldehyde 3-phosphate <=> 3-Phospho-D-glyceroyl phosphate. Reaction R01061 (gap), as in step 2 of module M00002.
Step 7: 3-Phospho-D-glyceroyl phosphate <=> 3-Phospho-D-glycerate. Reaction R01512 (FFM81_003455), as in step 3 of module M00002.
Step 8: 3-Phospho-D-glycerate <=> 2-Phospho-D-glycerate. Reaction R01518 (FFM81_020240, FFM81_009550), as in step 4 of module M00002.
Step 9: 2-Phospho-D-glycerate <=> Phosphoenolpyruvate. Reaction R00658 (eno), as in step 5 of module M00002.
Step 10: Phosphoenolpyruvate => Pyruvate. Reaction R00200 (pyk), as in step 6 of module M00002.

Further reactions
Oxaloacetate => Phosphoenolpyruvate. ATP + Oxaloacetate <=> ADP + Phosphoenolpyruvate + CO2 (R00341, EC 4.1.1.49). Catalysed by phosphoenolpyruvate carboxykinase (ATP): FFM81_020945.
alpha-D-Glucose <=> beta-D-Glucose (R01602, EC 5.1.3.3). Catalysed by aldose 1-epimerase: FFM81_000565, FFM81_002495.
beta-D-Glucose => beta-D-Glucose 6-phosphate. ATP + beta-D-Glucose <=> ADP + beta-D-Glucose 6-phosphate (R01600, EC 2.7.1.2). Catalysed by glucokinase: FFM81_020225; glucokinase: FFM81_023200.
alpha-D-Glucose 6-phosphate <=> beta-D-Glucose 6-phosphate (R02739, EC 5.3.1.9). Catalysed by glucose-6-phosphate isomerase: pgi.
alpha-D-Glucose 6-phosphate <=> beta-D-Fructose 6-phosphate (R02740, EC 5.3.1.9). Catalysed by glucose-6-phosphate isomerase: pgi.
D-Fructose 6-phosphate <=> D-Fructose 1,6-bisphosphate. Diphosphate + D-Fructose 6-phosphate <=> Orthophosphate + D-Fructose 1,6-bisphosphate (R00764, EC 2.7.1.90). Catalysed by diphosphate-dependent phosphofructokinase: FFM81_006840.
Pyruvate <=> Phosphoenolpyruvate. ATP + Pyruvate + Orthophosphate <=> AMP + Phosphoenolpyruvate + Diphosphate (R00206, EC 2.7.9.1). Catalysed by pyruvate, orthophosphate dikinase: FFM81_015970.
Acetate => Acetyl-CoA. ATP + Acetate + CoA <=> AMP + Diphosphate + Acetyl-CoA (R00235, EC 6.2.1.1). Catalysed by acetyl-CoA synthetase: acs (FFM81_021205), FFM81_002045, acs (FFM81_025560), acs (FFM81_032215).
Acetaldehyde <=> Acetate. Acetaldehyde + NAD+ + H2O <=> Acetate + NADH + H+ (R00710, EC 1.2.1.3). Catalysed by aldehyde dehydrogenase (NAD+): FFM81_022615, FFM81_025650, FFM81_025820.
Acetaldehyde <=> Acetate. Acetaldehyde + NADP+ + H2O <=> Acetate + NADPH + H+ (R00711, EC 1.2.1.-). Catalysed by aldehyde dehydrogenase: FFM81_002330.
Ethanol <=> Acetaldehyde. Ethanol + NADP+ <=> Acetaldehyde + NADPH + H+ (R00746, EC 1.1.1.2). Catalysed by alcohol dehydrogenase (NADP+): FFM81_007375.
Ethanol <=> Acetaldehyde. Ethanol + NAD+ <=> Acetaldehyde + NADH + H+ (R00754, EC 1.1.1.1). Catalysed by alcohol dehydrogenase: FFM81_015055, FFM81_006725, FFM81_008865; S-(hydroxymethyl)glutathione dehydrogenase / alcohol dehydrogenase: FFM81_010215, FFM81_024530.
D-Glucose 1-phosphate <=> alpha-D-Glucose 6-phosphate (R00959, EC 5.4.2.2). Catalysed by phosphoglucomutase: FFM81_002995.

Modules complete in this genome
Glycolysis, core module involving three-carbon compounds (M00002)
Pyruvate oxidation, pyruvate => acetyl-CoA (M00307)
